DNA replication in Arcobacter nitrofigilis DSM 7299

Class: Genetic information processing. Proteins placed by automatic annotation (unreviewed entries).

Member: ribonucleoside-diphosphate reductase (EC 1.17.4.1). Genes: Arnit_0090 (D5V3P8), Arnit_0091 (D5V3P9)
  a 2'-deoxyribonucleoside 5'-diphosphate + [thioredoxin]-disulfide + H2O = a ribonucleoside 5'-diphosphate + [thioredoxin]-dithiol [RHEA:23252]
